phytol salvage pathway

Organism: Citrus sinensis
Source: SweetorangeCyc enzyme list, placed on PMN pathways by enzyme name (computationally predicted pathway/genome database)

Steps:
1. phytol + CTP => H+ + phytyl monophosphate + CDP (EC 2.7.1.182; RXN-7683)
   enzyme: phytol kinase, encoded by ORANGE1.1G022218M.G
2. phytyl monophosphate + a nucleoside triphosphate => phytyl diphosphate + a nucleoside diphosphate (EC 2.7.4; RXN-7763)
   no enzyme is linked to this step in the database

Genes (1): ORANGE1.1G022218M.G

Identifier: PWY-5107
Synonyms: phytyl-PP biosynthesis (from phytol); phytyl-diphosphate biosynthesis (from phytol)
Pathway class: Diterpenoid Biosynthesis
Linked pathways: phytyl diphosphate -> vitamin E biosynthesis (tocopherols) -> phylloquinol biosynthesis; phytol -> chlorophyll a degradation I
Evidence in the reference record: experimental
References: PMID 16306049, 16361393

Summary (from the reference record of this pathway):
General Information: During senescence chlorophyll is degraded by chlorophyllase. This results in the release of large amounts of chlorophyllide and phytol. Although the degradation pathway of chlorophyllide (see chlorophyll a degradation I) has been the subject of a number of studies, the fate of phytol is not so clear. It has been shown that chlorophyll degradation is linked to vitamin E biosynthesis (tocopherols) during senescence, prompting the hypothesis that phytol released from chlorophyll might be channeled into tocopherol synthesis via a salvage pathway. This view was further supported by the phenotype of the Arabidopsis phytol kinase mutant vte5-1. Blocking the first step of phytol salvage, the mutant seed tocopherol levels were reduced to 20% of the wild type[PMID 16361393]. Feeding experiments of Arabidopsis seedlings with radioactive phytol have indeed shown that, besides chlorophyll, free phytol is incorporated into tocopherol and a variety of undefined lipid esters [PMID 16306049]. Moreover, although it is unlikely that large amounts of phytol released from chlorophyll degradation be incorporated into phylloquinone, this compound was nevertheless identified as a product of phytol recycling along with the other lipid esters [PMID 16306049]. Enzymatic steps: Although both enzyme activities required for this pathway (phytol kinase and phytyl-P kinase activities) have been detected in plants, only the enzymes catalyzing the phytol kinase reaction has been isolated: a mutant involved in tocopherol biosynthesis in Arabidopsis (vte5-1) has been shown to be affected in phytyl-P formation. The gene affected by the mutation was subsequently shown to encode a protein with phytol kinase activity when heterologously expressed in E. coli[PMID 16361393].
